Pathway: D-Amino acid metabolism - Stakelama tenebrarum
KEGG pathway spzr00470
Organism: Stakelama tenebrarum (Prokaryotes > Bacteria > Alphaproteobacteria > Stakelama)
Derived from the reference map by orthology, which does not show that the pathway is active here.
Class: Metabolism > Metabolism of other amino acids

## Reactions
  2,5-Dioxopentanoate => 2-Oxoglutarate. 2,5-Dioxopentanoate + NADP+ + H2O <=> 2-Oxoglutarate + NADPH + H+ (R00264, EC 1.2.1.26). Catalysed by 2,5-dioxopentanoate dehydrogenase: G5C33_10745.
  D-Arginine => 5-Guanidino-2-oxopentanoate. D-Arginine + Acceptor + H2O <=> 5-Guanidino-2-oxopentanoate + Ammonia + Reduced acceptor (R11018, EC 1.4.99.6). Catalysed by D-arginine dehydrogenase: G5C33_04670, G5C33_05940.
  cis-4-Hydroxy-D-proline => 1-Pyrroline-4-hydroxy-2-carboxylate. cis-4-Hydroxy-D-proline + Oxygen <=> 1-Pyrroline-4-hydroxy-2-carboxylate + Hydrogen peroxide (R04221, EC 1.4.3.3). Catalysed by D-amino-acid oxidase: G5C33_05605.
  D-Ornithine => 5-Amino-2-oxopentanoic acid. D-Ornithine + H2O + Oxygen <=> 5-Amino-2-oxopentanoic acid + Ammonia + Hydrogen peroxide (R02457, EC 1.4.3.3). Catalysed by D-amino-acid oxidase: G5C33_05605.
  D-Arginine => 5-Guanidino-2-oxopentanoate. D-Arginine + H2O + Oxygen <=> 5-Guanidino-2-oxopentanoate + Ammonia + Hydrogen peroxide (R02923, EC 1.4.3.3). Catalysed by D-amino-acid oxidase: G5C33_05605.
  L-Alanine <=> D-Alanine (R00401, EC 5.1.1.1). Catalysed by alanine racemase: alr (G5C33_05175).
  D-Alanine => D-Alanyl-D-alanine. ATP + 2 D-Alanine <=> ADP + Orthophosphate + D-Alanyl-D-alanine (R01150, EC 6.3.2.4). Catalysed by D-alanine-D-alanine ligase: G5C33_08435.
  D-Glutamine => D-Glutamate. D-Glutamine + H2O <=> D-Glutamate + Ammonia (R01579, EC 3.5.1.2). Catalysed by glutaminase: G5C33_17095; phosphoribosylformylglycinamidine synthase subunit PurQ / glutaminase: purQ (G5C33_08930).
  D-Glutamate => UDP-N-acetylmuramoyl-L-alanyl-D-glutamate. ATP + UDP-N-acetylmuramoyl-L-alanine + D-Glutamate <=> ADP + Orthophosphate + UDP-N-acetylmuramoyl-L-alanyl-D-glutamate (R02783, EC 6.3.2.9). Catalysed by UDP-N-acetylmuramoylalanine--D-glutamate ligase: murD (G5C33_08405).
  D-Glutamate => N-Acetyl-D-glutamate. D-Glutamate + Acetyl-CoA <=> N-Acetyl-D-glutamate + CoA (R13096, EC 2.3.1.-). Catalysed by D-glutamate N-acetyltransferase: G5C33_18200.
  N-Acetyl-D-glutamate <=> N-Acetyl-L-glutamate (R13097, EC 5.1.1.25). Catalysed by L-Ala-D/L-Glu epimerase / N-acetyl-D-glutamate racemase: G5C33_18210.
  L-Glutamate <=> D-Glutamate (R00260, EC 5.1.1.3). Catalysed by glutamate racemase: G5C33_03485.
  D-Proline => 1-Pyrroline-2-carboxylate. D-Proline + Oxygen <=> 1-Pyrroline-2-carboxylate + Hydrogen peroxide (R02894, EC 1.4.3.3). Catalysed by D-amino-acid oxidase: G5C33_05605.
  LL-2,6-Diaminoheptanedioate <=> meso-2,6-Diaminoheptanedioate (R02735, EC 5.1.1.7). Catalysed by diaminopimelate epimerase: dapF (G5C33_18490).
  meso-2,6-Diaminoheptanedioate => L-Lysine. meso-2,6-Diaminoheptanedioate <=> L-Lysine + CO2 (R00451, EC 4.1.1.20). Catalysed by diaminopimelate decarboxylase: lysA (G5C33_02330), G5C33_13480.
